Cell wall organisation > pectin
Oryza sativa ssp. japonica, MapMan bin assignment (PLAZA 5.0)

Identifier: 21.3
Parent bin: Cell wall organisation
Child terms with annotated genes: Cell wall organisation > pectin > homogalacturonan (46); Cell wall organisation > pectin > rhamnogalacturonan I (42); Cell wall organisation > pectin > rhamnogalacturonan II (4); Cell wall organisation > pectin > xylogalacturonan (3); Cell wall organisation > pectin > modification and degradation (21)

Cell wall organisation > pectin > homogalacturonan (46):
- LOC4340380 (pectinesterase)
- LOC4335918 (probable pectinesterase/pectinesterase inhibitor 51)
- LOC4332569 (probable pectinesterase/pectinesterase inhibitor 21)
- LOC4344268 (pectinesterase)
- LOC4327282 (probable pectinesterase/pectinesterase inhibitor 41)
- LOC4347136 (pectinesterase/pectinesterase inhibitor)
- LOC4336707 (probable pectin methyltransferase QUA3)
- LOC4347918 (putative pectinesterase 14)
- LOC4345722 (pectinesterase)
- LOC4336609 (probable pectinesterase 68)
- LOC4326549 (probable pectinesterase 53)
- Os01g0234499
- LOC107276717 (probable pectinesterase/pectinesterase inhibitor 13)
- LOC4343861 (pectinesterase QRT1)
- LOC4349640 (probable galacturonosyltransferase 7)
- LOC4327711 (putative pectinesterase/pectinesterase inhibitor 22)
- LOC4324842 (probable pectinesterase/pectinesterase inhibitor 51)
- LOC107275991 (probable pectinesterase 8)
- LOC4351057 (pectinesterase QRT1)
- LOC4344369 (probable pectinesterase/pectinesterase inhibitor 21)
- LOC4337170 (probable pectinesterase/pectinesterase inhibitor 13)
- LOC4344307 (probable galacturonosyltransferase 7)
- LOC4326603 (putative pectinesterase 11)
- LOC4333049 (probable pectinesterase/pectinesterase inhibitor 13)
- LOC4330938 (probable pectinesterase/pectinesterase inhibitor 35)
- LOC4351129 (putative pectinesterase 63)
- LOC4344142 (probable pectinesterase 66)
- LOC4344960 (probable pectinesterase/pectinesterase inhibitor 32)
- LOC4347671 (polygalacturonate 4-alpha-galacturonosyltransferase)
- LOC4348589 (pectinesterase 31)
- LOC4351130 (putative pectinesterase 63)
- Os09g0531800
- LOC4345723 (putative pectinesterase/pectinesterase inhibitor 45)
- LOC4327285 (pectinesterase)
- LOC4338538 (pectinesterase)
- LOC4352536 (putative pectinesterase 63)
- LOC4332727 (probable galacturonosyltransferase 7)
- LOC4329045 (pectinesterase)
- LOC107276962 (pectinesterase)
- LOC4325861 (pectinesterase)
- LOC9268011 (pectinesterase 2)
- LOC4325464 (probable pectin methylesterase CGR2)
- LOC4332625 (probable pectinesterase 67)
- LOC4349982 (pectinesterase 2)
- LOC4336041 (pectinesterase/pectinesterase inhibitor)
- LOC4339356 (probable pectinesterase 53)

Cell wall organisation > pectin > rhamnogalacturonan I (42):
- LOC4341563 (galactan beta-1,4-galactosyltransferase GALS1)
- LOC4332719 (rhamnogalacturonan I rhamnosyltransferase 4)
- LOC4352110 (beta-galactosidase 15-like)
- Os03g0320100
- LOC4343632 (probable arabinosyltransferase ARAD1)
- LOC4346248 (beta-galactosidase 11-like)
- LOC4340767 (rhamnogalacturonan I rhamnosyltransferase 1)
- LOC107276997 (alpha-L-arabinofuranosidase 1)
- LOC4341358 (beta-galactosidase 9-like)
- LOC4349687 (alpha-L-arabinofuranosidase 1)
- LOC4348337 (beta-galactosidase 13-like)
- LOC4349683 (alpha-L-arabinofuranosidase 1)
- LOC4351177 (probable beta-D-xylosidase 2)
- LOC4328745 (beta-galactosidase 4-like)
- LOC4332308 (aldehyde oxidase GLOX)
- LOC4351402 (alpha-L-arabinofuranosidase 1)
- LOC4339457 (beta-galactosidase 8-like)
- LOC4351490 (protein trichome birefringence-like 11)
- LOC4340914 (galactan beta-1,4-galactosyltransferase GALS1)
- LOC4332289 (beta-galactosidase 6-like)
- LOC4324191 (beta-galactosidase 2-like)
- LOC4347718 (beta-galactosidase 12-like)
- LOC4349771 (protein trichome birefringence-like 10)
- Os12g0129350
- LOC4351103 (probable beta-D-xylosidase 2)
- LOC9270707 (beta-galactosidase 7)
- LOC4327808 (beta-galactosidase 1-like)
- LOC9268769 (alpha-L-arabinofuranosidase 1)
- LOC4351401 (alpha-L-arabinofuranosidase 1)
- LOC4339416 (probable hexosyltransferase MUCI70)
- LOC4350319 (probable beta-D-xylosidase 7)
- LOC4330591 (rhamnogalacturonan I rhamnosyltransferase 1)
- LOC4326722 (probable beta-D-xylosidase 2)
- LOC4337166 (beta-D-xylosidase 4)
- Os11g0291000
- LOC4330501 (galactan beta-1,4-galactosyltransferase GALS1)
- LOC4350320 (probable beta-D-xylosidase 7)
- LOC4323906 (probable hexosyltransferase MUCI70)
- LOC9266387 (beta-galactosidase 14-like)
- LOC4336485 (probable beta-D-xylosidase 6)
- LOC4330750 (probable beta-D-xylosidase 7)
- LOC4331730 (beta-galactosidase 5-like)

Cell wall organisation > pectin > rhamnogalacturonan II (4):
- LOC4328364 (probable arabinose 5-phosphate isomerase)
- LOC4339603 (3-deoxy-manno-octulosonate cytidylyltransferase)
- LOC4351779 (2-dehydro-3-deoxyphosphooctonate aldolase 1)
- Os05g0386900

Cell wall organisation > pectin > xylogalacturonan (3):
- LOC4342609 (probable glycosyltransferase At5g03795)
- LOC107276370 (probable glycosyltransferase At5g20260)
- LOC4334925 (probable glycosyltransferase At5g25310)

Cell wall organisation > pectin > modification and degradation (21):
LOC4348595, LOC4336890, LOC4340103, LOC4328714, LOC4340099, LOC4344020, LOC4346754, LOC4324296, LOC4336972, LOC4327273, LOC4324955, LOC4326573, LOC107275720, LOC4324923, LOC4348800, LOC4349316, LOC4341389, LOC4330443, LOC4338309, LOC4335013, LOC4345440
